EMBL GEMs Desulfovibrio vulgaris str Hildenborough: Lipopolysaccharide Biosynthesis / Recycling
Organism: Desulfovibrio vulgaris str Hildenborough
52 reactions and 26 genes.
The model file names no subsystems; reactions are grouped by the subsystem or pathway that their identifiers have in BiGG, VMH, KEGG or MetaCyc, so a group may be only a fragment of its pathway.

reaction | equation | compartment | EC | gene rule | PMID
3-deoxy -D-manno-octulosonic -acid 8-phosphate synthase | D-Arabinose 5-phosphate + H2O + Phosphoenolpyruvate → 3-Deoxy-D-manno-octulosonate 8-phosphate + Phosphate | cytosol | 2.5.1.55 | YP_010843.1 | -
3-deoxy-manno-octulosonate-8-phosphatase | H2O + 3-Deoxy-D-manno-octulosonate 8-phosphate → 3-Deoxy-D-manno-2-octulosonate + Phosphate | cytosol | 3.1.3.45 | YP_010844.1 | -
3-deoxy-manno-octulosonate cytidylyltransferase | CTP + 3-Deoxy-D-manno-2-octulosonate → CMP-3-deoxy-D-manno-octulosonate + Diphosphate | cytosol | 2.7.7.38 | YP_012325.1 | -
3-deoxy-D-manno-octulosonic acid transferase | CMP-3-deoxy-D-manno-octulosonate + 2,3,2'3'-Tetrakis(beta-hydroxymyristoyl)-D-glucosaminyl-1,6-beta-D-glucosamine 1,4'-bisphosphate → CMP + H+ + KDO-lipid IV(A) | cytosol | 2.4.99.12 | YP_009559.1 | -
3-deoxy-D-manno-octulosonic acid transferase | CMP-3-deoxy-D-manno-octulosonate + KDO-lipid IV(A) → CMP + H+ + KDO(2)-lipid IV(A) | cytosol | 2.4.99.13 | YP_009559.1 | -
Endotoxin Synthesis (lauroyl transferase) | Dodecanoyl-ACP (n-C12:0ACP) + KDO(2)-lipid IV(A) → Acyl carrier protein + KDO(2)-lipid IV(A) with laurate | cytosol | 2.3.1.241 | - | -
UDP-N-acetylglucosamine acyltransferase | (R)-3-Hydroxytetradecanoyl-[acyl-carrier protein] + UDP-N-acetyl-D-glucosamine ⇌ Acyl carrier protein + UDP-3-O-(3-hydroxytetradecanoyl)-N-acetylglucosamine | cytosol | 2.3.1.129 | YP_011580.1 or (YP_010424.1 and YP_011580.1) | -
UDP-2-N-acetylglucose-2,3-diamine acyltransferase | (R)-3-Hydroxytetradecanoyl-[acyl-carrier protein] + UDP-2-N-acetylglucose-2,3-diamine ⇌ Acyl carrier protein + H+ + UDP-3-N-(3-hydroxytetradecanoyl)-2-N-acetylglucosediamine | cytosol | - | YP_011580.1 | -
UDP-3-N-2-N-acetylglucosediamine deacetylase | H2O + UDP-3-N-(3-hydroxytetradecanoyl)-2-N-acetylglucosediamine → Acetate + UDP-3-N-(3-hydroxytetradecanoyl)-glucose-2,3-diamine | cytosol | - | - | -
UDP-3-N-(3-hydroxymyristoyl)glucosediamine 2-N-acyltransferase | (R)-3-Hydroxytetradecanoyl-[acyl-carrier protein] + UDP-3-N-(3-hydroxytetradecanoyl)-glucose-2,3-diamine → Acyl carrier protein + H+ + UDP-2,3-bis(3-hydroxytetradecanoyl)glucosediamine | cytosol | - | YP_011582.1 | -
Lipid A disaccaride synthase (glucosediaminyl) | 2,3-Bis(3-hydroxytetradecanoyl)-beta-D-glucosediamine 1-phosphate + UDP-2,3-bis(3-hydroxytetradecanoyl)glucosediamine → H+ + UDP + Lipid A Disaccharide (glucosediaminyl) | cytosol | - | YP_010580.1 | -
Tetraacyldisaccharide 4'kinase (glucosediaminyl) | ATP + Lipid A Disaccharide (glucosediaminyl) → ADP + H+ + 2,3,2'3'-Tetrakis(beta-hydroxymyristoyl)-D-glucosaminyl-1,6-beta-D-glucosediaminyl 1,4'-bisphosphate | cytosol | - | - | -
3-deoxy-D-manno-octulosonic acid transferase (glucosediaminyl) | CMP-3-deoxy-D-manno-octulosonate + 2,3,2'3'-Tetrakis(beta-hydroxymyristoyl)-D-glucosaminyl-1,6-beta-D-glucosediaminyl 1,4'-bisphosphate → CMP + H+ + KDO-lipid IV(A) (glucosediaminyl) | cytosol | - | YP_009559.1 | -
3-deoxy-D-manno-octulosonic acid transferase (glucosediaminyl) | CMP-3-deoxy-D-manno-octulosonate + KDO-lipid IV(A) (glucosediaminyl) → CMP + H+ + KDO(2)-lipid IV(A) (glucosediaminyl) | cytosol | - | YP_009559.1 | -
Endotoxin Synthesis (lauroyl transferase) (glucosediaminyl) | Dodecanoyl-ACP (n-C12:0ACP) + KDO(2)-lipid IV(A) (glucosediaminyl) → Acyl carrier protein + KDO(2)-lipid IV(A) with laurate (glucosediaminyl) | cytosol | - | - | -
Endotoxin Synthesis (myristoyl transferase) (glucosediaminyl) | Myristoyl-ACP (n-C14:0ACP) + KDO(2)-lipid IV(A) with laurate (glucosediaminyl) → Acyl carrier protein + KDO(2)-lipid (A) (glucosediaminyl) | cytosol | - | - | -
Heptosyltransferase I (LPS core synthesis) (glucosediaminyl) | ADP-L-glycero-D-manno-heptose + KDO(2)-lipid (A) (glucosediaminyl) → ADP + H+ + Heptosyl-kdo2-lipidA (glucosediaminyl) | cytosol | - | YP_010665.1 | -
Heptosyltransferase II (LPS core synthesis) (glucosediaminyl) | ADP-L-glycero-D-manno-heptose + Heptosyl-kdo2-lipidA (glucosediaminyl) → ADP + H+ + Heptosyl-heptosyl-kdo2-lipidA (glucosediaminyl) | cytosol | - | YP_010276.1 | -
Glucosyltransferase (LPS core synthesis) (glucosediamine) (glucosyl-(1->4Hep1)-heptosyl-(1->3)-heptosyl-(1->5)-kdo2-lipidA) | UDPglucose + Heptosyl-heptosyl-kdo2-lipidA (glucosediaminyl) → H+ + UDP + Glucosyl-heptosyl-heptosyl-kdo2-lipidA (glucosediamine) | cytosol | - | YP_010093.1 | -
Heptosyltransferase (LPS core synthesis) (glucosediamine) (heptosyl-(1->3Hep2)-glucosyl-(1->4Hep1)-heptosyl-(1->3)-heptosyl-(1->5)-kdo2-lipidA) | ADP-L-glycero-D-manno-heptose + Glucosyl-heptosyl-heptosyl-kdo2-lipidA (glucosediamine) → ADP + H+ + Heptosyl-glucosyl-heptosyl-heptosyl-kdo2-lipidA (glucosediamine) | cytosol | - | - | -
Geobacter metallireucens modelified lipid A transport via ABC system (periplasm) | ATP [cytosol] + H2O [cytosol] + Heptosyl-glucosyl-heptosyl-heptosyl-kdo2-lipidA (glucosediamine) [cytosol] → ADP [cytosol] + H+ [cytosol] + Phosphate [cytosol] + Heptosyl-glucosyl-heptosyl-heptosyl-kdo2-lipidA (glucosediamine) [periplasm] | several | - | YP_010889.1 | -
4-amino-4-deoxy-L-arabinotransferase (LPS lipid A modification, periplasmic face of membrane)) | Undecaprenyl phosphate-4-amino-4-deoxy-L-arabinose + Heptosyl-glucosyl-heptosyl-heptosyl-kdo2-lipidA (glucosediamine) → Undecaprenyl phosphate + 4-Amino-4-deoxy-L-arabinose modified core oligosaccharide lipid A (G. metallireducens, variant 2) | periplasm | - | YP_010433.2 | -
G. metallireducens core lipid A transport via ABC system (periplasm to extracellular) | ATP [cytosol] + H2O [cytosol] + 4-Amino-4-deoxy-L-arabinose modified core oligosaccharide lipid A (G. metallireducens, variant 2) [periplasm] → ADP [cytosol] + H+ [cytosol] + Phosphate [cytosol] + 4-Amino-4-deoxy-L-arabinose modified core oligosaccharide lipid A (G. metallireducens, variant 2) [extracellular space] | several | - | - | -
Undecaprenyl phosphate transport (cytoplasm to periplasm) | Undecaprenyl phosphate [periplasm] → Undecaprenyl phosphate [cytosol] | several | - | - | -
UDP-N-2,N-3-di-(3-hydroxyacyl)glucosediamine pyrophosphatase | H2O + UDP-2,3-bis(3-hydroxytetradecanoyl)glucosediamine → 2 H+ + UMP + 2,3-Bis(3-hydroxytetradecanoyl)-beta-D-glucosediamine 1-phosphate | cytosol | - | - | -
UDP-3-O-acetylglucosamine deacetylase | H2O + UDP-3-O-(3-hydroxytetradecanoyl)-N-acetylglucosamine → Acetate + UDP-3-O-(3-hydroxytetradecanoyl)-D-glucosamine | cytosol | 3.5.1.108 | YP_012129.1 | -
UDP-3-O-(3-hydroxymyristoyl)glucosamine acyltransferase | (R)-3-Hydroxytetradecanoyl-[acyl-carrier protein] + UDP-3-O-(3-hydroxytetradecanoyl)-D-glucosamine → Acyl carrier protein + H+ + UDP-2,3-bis(3-hydroxytetradecanoyl)glucosamine | cytosol | 2.3.1.191 | YP_011582.1 | -
Lipid A disaccaride synthase | 2,3-Bis(3-hydroxytetradecanoyl)-beta-D-glucosaminyl 1-phosphate + UDP-2,3-bis(3-hydroxytetradecanoyl)glucosamine → H+ + Lipid A Disaccharide + UDP | cytosol | 2.4.1.182 | YP_010580.1 | -
Tetraacyldisaccharide 4'kinase | ATP + Lipid A Disaccharide → ADP + H+ + 2,3,2'3'-Tetrakis(beta-hydroxymyristoyl)-D-glucosaminyl-1,6-beta-D-glucosamine 1,4'-bisphosphate | cytosol | 2.7.1.130 | YP_011680.1 | -
UDP-sugar hydrolase | H2O + UDP-2,3-bis(3-hydroxytetradecanoyl)glucosamine → 2 H+ + 2,3-Bis(3-hydroxytetradecanoyl)-beta-D-glucosaminyl 1-phosphate + UMP | cytosol | 3.6.1.54 | - | -
Endotoxin Synthesis (myristoyl transferase) | KDO(2)-lipid IV(A) with laurate + Myristoyl-ACP (n-C14:0ACP) → Acyl carrier protein + KDO(2)-lipid (A) | cytosol | 2.3.1.243 | - | -
Heptosyltransferase I (LPS core synthesis) | ADP-L-glycero-D-manno-heptose + KDO(2)-lipid (A) → ADP + H+ + Heptosyl-kdo2-lipidA | cytosol | 2.4 | YP_010665.1 | -
Heptosyltransferase II (LPS core synthesis) | ADP-L-glycero-D-manno-heptose + Heptosyl-kdo2-lipidA → ADP + H+ + Heptosyl-heptosyl-kdo2-lipidA | cytosol | 2 | YP_010276.1 | -
Glucosyltransferase (LPS core synthesis) (glucosyl-(1->4Hep1)-heptosyl-(1->3)-heptosyl-(1->5)-kdo2-lipidA) | Heptosyl-heptosyl-kdo2-lipidA + UDPglucose → H+ + UDP + Glucosyl-heptosyl-heptosyl-kdo2-lipidA | cytosol | - | YP_010093.1 | -
Heptosyltransferase (LPS core synthesis) (heptosyl-(1->3Hep2)-glucosyl-(1->4Hep1)-heptosyl-(1->3)-heptosyl-(1->5)-kdo2-lipidA) | ADP-L-glycero-D-manno-heptose + Glucosyl-heptosyl-heptosyl-kdo2-lipidA → ADP + H+ + Heptosyl-glucosyl-heptosyl-heptosyl-kdo2-lipidA | cytosol | - | - | -
Geobacter metallireucens modelified lipid A transport via ABC system (periplasm) | ATP [cytosol] + H2O [cytosol] + Heptosyl-glucosyl-heptosyl-heptosyl-kdo2-lipidA [cytosol] → ADP [cytosol] + H+ [cytosol] + Phosphate [cytosol] + Heptosyl-glucosyl-heptosyl-heptosyl-kdo2-lipidA [periplasm] | several | - | YP_010889.1 | -
4-amino-4-deoxy-L-arabinotransferase (LPS lipid A modification, periplasmic face of membrane)) | Undecaprenyl phosphate-4-amino-4-deoxy-L-arabinose + Heptosyl-glucosyl-heptosyl-heptosyl-kdo2-lipidA → Undecaprenyl phosphate + 4-Amino-4-deoxy-L-arabinose modified core oligosaccharide lipid A (G. metallireducens, variant 1) | periplasm | - | YP_010433.2 | -
G. metallireducens core lipid A transport via ABC system (periplasm to extracellular) | ATP [cytosol] + H2O [cytosol] + 4-Amino-4-deoxy-L-arabinose modified core oligosaccharide lipid A (G. metallireducens, variant 1) [periplasm] → ADP [cytosol] + H+ [cytosol] + Phosphate [cytosol] + 4-Amino-4-deoxy-L-arabinose modified core oligosaccharide lipid A (G. metallireducens, variant 1) [extracellular space] | several | - | - | -
Lipid A transport via ABC system (periplasm) | ATP [cytosol] + H2O [cytosol] + KDO(2)-lipid (A) [cytosol] → ADP [cytosol] + H+ [cytosol] + Phosphate [cytosol] + KDO(2)-lipid (A) [periplasm] | several | - | YP_010238.1 or YP_010889.1 | -
Phosphoethanolamine transferase (c-C16:1) | KDO(2)-lipid (A) + Phosphatidylethanolamine (dihexadec-9enoyl, n-C16:1) → 1,2-Diacyl-sn-glycerol (dihexadec-9-enoyl, n-C16:1) + Phosphoethanolamine KDO(2)-lipid (A) | periplasm | - | YP_012585.1 | -
Phosphoethanolamine lipid A transport via vector (periplasm to extracellular) | Phosphoethanolamine KDO(2)-lipid (A) [periplasm] → Phosphoethanolamine KDO(2)-lipid (A) [extracellular space] | several | - | - | -
Phosphoethanolamine transferase (c-C16:1) | KDO(2)-lipid (A) + Phosphatidylethanolamine (dioctadec-11-enoyl, n-C18:1) → 1,2-Diacyl-sn-glycerol (dioctadec-11-enoyl, n-C18:1) + Phosphoethanolamine KDO(2)-lipid (A) | periplasm | - | YP_012585.1 | -
Sedoheptulose 7-phosphate isomerase | Sedoheptulose 7-phosphate → D-Glycero-D-manno-heptose 7-phosphate | cytosol | 5.3.1.28 | YP_011106.1 | -
D-glycero-D-manno-heptose 7-phosphate kinase | ATP + D-Glycero-D-manno-heptose 7-phosphate → ADP + D-Glycero-D-manno-heptose 1,7-bisphosphate + H+ | cytosol | - | YP_009176.1 or YP_009369.1 or YP_012570.1 | -
D-glycero-D-manno-heptose 1,7-bisphosphate phosphatase | D-Glycero-D-manno-heptose 1,7-bisphosphate + H2O → D-Glycero-D-manno-heptose 1-phosphate + Phosphate | cytosol | - | - | -
D-glycero-D-manno-hepose 1-phosphate adenyltransferase | ATP + D-Glycero-D-manno-heptose 1-phosphate + H+ → ADP-D-glycero-D-manno-heptose + Diphosphate | cytosol | 2.7.7.70 | YP_009176.1 or YP_009369.1 or YP_012570.1 | -
ADP-D-glycero-D-manno-heptose epimerase | ADP-D-glycero-D-manno-heptose → ADP-L-glycero-D-manno-heptose | cytosol | 5.1.3.20 | YP_009705.1 or YP_012207.1 | -
UDP-N-acetylglucosamine 3-dehydrogenase, NAD-dependent | Nicotinamide adenine dinucleotide + UDP-N-acetyl-D-glucosamine ⇌ H+ + Nicotinamide adenine dinucleotide - reduced + UDP-2-acetamido-2-deoxy-alpha-D-ribo-hexopyranos-3-ulose | cytosol | - | - | -
UDP-2-acetamido-2-deoxy-alpha-D-ribo-hexopyranos-3-ulose 3-aminotransferase | L-Glutamate + UDP-2-acetamido-2-deoxy-alpha-D-ribo-hexopyranos-3-ulose ⇌ 2-Oxoglutarate + UDP-2-N-acetylglucose-2,3-diamine | cytosol | - | YP_009576.1 | -
UDP-4''-ketopentose:UDP-4-amino-4-deoxy-L-arabinose aminotransferase | L-Glutamate + UDP-4-keto-pyranose ⇌ 2-Oxoglutarate + Uridine 5''-diphospho-{beta}-4-deoxy-4-amino-L-arabinose | cytosol | 2.6.1.87 | YP_009300.1 or YP_012221.1 | -
UDP-glucuronate C-4'' decarboxylase | Nicotinamide adenine dinucleotide + UDP-D-glucuronate → CO2 + Nicotinamide adenine dinucleotide - reduced + UDP-4-keto-pyranose | cytosol | 1.1.1.305 | - | -
Transport (cytoplasm to periplasm) | Undecaprenyl phosphate-4-amino-4-deoxy-L-arabinose [cytosol] → Undecaprenyl phosphate-4-amino-4-deoxy-L-arabinose [periplasm] | several | - | - | -